NP+001101338
Organism: Rattus norvegicus (translated from human by orthology)
Evidence: text mining, prediction, high-throughput screens or automatic expansion of pathway diagrams; not curated as such by hand
Identifier: NP_001101338

Text-mined or predicted regulation:
1. Phosphorylation at Ser560 by Egf [BEL-Large-Corpus; PMID 17081983]